# Lipoic acid metabolism - Gemella morbillorum
KEGG pathway gmo00785
Organism: Gemella morbillorum (Prokaryotes > Bacteria > Bacilli > Gemella)
Projected from a reference pathway through KEGG orthologs, so not all of it need apply to this organism.
Class: Metabolism > Metabolism of cofactors and vitamins

Pyruvate oxidation, pyruvate => acetyl-CoA (module M00307, complete in this genome):
Step 1: Pyruvate + Thiamin diphosphate => 2-(alpha-Hydroxyethyl)thiamine diphosphate. Pyruvate + Thiamin diphosphate <=> 2-(alpha-Hydroxyethyl)thiamine diphosphate + CO2 (R00014, EC 1.2.4.1). Catalysed by pyruvate dehydrogenase E1 component subunit alpha: acoA (NCTC11323_01404); pyruvate dehydrogenase E1 component subunit beta: pdhB (NCTC11323_01403).
Step 2: 2-(alpha-Hydroxyethyl)thiamine diphosphate + Enzyme N6-(lipoyl)lysine <=> [Dihydrolipoyllysine-residue acetyltransferase] S-acetyldihydrolipoyllysine + Thiamin diphosphate (R03270, EC 1.2.4.1). Catalysed by pyruvate dehydrogenase E1 component subunit alpha: acoA; pyruvate dehydrogenase E1 component subunit beta: pdhB.
Step 3: [Dihydrolipoyllysine-residue acetyltransferase] S-acetyldihydrolipoyllysine => Acetyl-CoA + Enzyme N6-(dihydrolipoyl)lysine. Acetyl-CoA + Enzyme N6-(dihydrolipoyl)lysine <=> CoA + [Dihydrolipoyllysine-residue acetyltransferase] S-acetyldihydrolipoyllysine (R02569, EC 2.3.1.12). Catalysed by pyruvate dehydrogenase E2 component (dihydrolipoyllysine-residue acetyltransferase): pdhC (NCTC11323_01402).
- Alternative to steps 1-3: Pyruvate => Acetyl-CoA. Pyruvate + CoA + NAD+ <=> Acetyl-CoA + CO2 + NADH + H+ (R00209, EC 1.2.1.104). Catalysed by pyruvate dehydrogenase E1 component subunit alpha: acoA; pyruvate dehydrogenase E1 component subunit beta: pdhB; dihydrolipoyl dehydrogenase: NCTC11323_01401; pyruvate dehydrogenase E2 component (dihydrolipoyllysine-residue acetyltransferase): pdhC.
Step 4: Enzyme N6-(dihydrolipoyl)lysine <=> Enzyme N6-(lipoyl)lysine. Enzyme N6-(dihydrolipoyl)lysine + NAD+ <=> Enzyme N6-(lipoyl)lysine + NADH + H+ (R07618, EC 1.8.1.4). Catalysed by dihydrolipoyl dehydrogenase: NCTC11323_01401.

Further reactions:
- Dihydrolipoylprotein <=> Lipoylprotein. Dihydrolipoylprotein + NAD+ <=> Lipoylprotein + NADH + H+ (R03815, EC 1.8.1.4). Catalysed by dihydrolipoyl dehydrogenase: NCTC11323_01401.
- (R)-Lipoate => Lipoyl-AMP. ATP + (R)-Lipoate <=> Diphosphate + Lipoyl-AMP (R07770, EC 6.3.1.20). Catalysed by lipoate---protein ligase: lplJ (NCTC11323_01396).
- Octanoic acid => [Lipoyl-carrier protein E2]-N6-octanoyl-L-lysine. ATP + Octanoic acid + Lipoyl-carrier protein E2 <=> [Lipoyl-carrier protein E2]-N6-octanoyl-L-lysine + AMP + Diphosphate (R12429, EC 6.3.1.20). Catalysed by lipoate---protein ligase: lplJ.
- (R)-Lipoate => Lipoylprotein. ATP + (R)-Lipoate + Glycine cleavage system H <=> Lipoylprotein + AMP + Diphosphate (R12433, EC 6.3.1.20). Catalysed by lipoate---protein ligase: lplJ.
- Dihydrolipoate => Dihydrolipoyl-AMP. ATP + Dihydrolipoate <=> Dihydrolipoyl-AMP + Diphosphate (R12434). Catalysed by lipoate---protein ligase: lplJ.
- (R)-Lipoate => Enzyme N6-(lipoyl)lysine. ATP + (R)-Lipoate + Lipoyl-carrier protein E2 <=> Enzyme N6-(lipoyl)lysine + AMP + Diphosphate (R12449, EC 6.3.1.20). Catalysed by lipoate---protein ligase: lplJ.

Modules complete in this genome:
- Pyruvate oxidation, pyruvate => acetyl-CoA (M00307)
